Carbohydrate-active enzymes of one genome, by CAZy family (locus or protein name [GenBank protein]).
Glycoside Hydrolases (GH) in 8 proteins; GlycosylTransferases (GT) in 15 proteins; Carbohydrate-Binding Modules (CBM) in 6 proteins

GH19 (1): AL038_09815 [QGX03681.1]
GH23 (5): AL038_03170 (MltF) [ALG66900.2]; AL038_08615 [ALG69407.2]; AL038_03220 [QGX03513.1]; AL038_01815 [QGX03475.1]; AL038_18715 [QGX03606.1]
GH23+CBM50+CBM50 (1): AL038_00525 [QGX03436.1]
GH186 (1): AL038_11130 [ALG69454.2]
GT2 (4): AL038_08790 [ALG67786.2]; AL038_05705 [QGX03585.1]; AL038_18565 [QGX03555.1]; AL038_14260 [QGX03769.1]
GT2+GT2 (1): AL038_00930 [QGX03445.1]
GT2+GT4 (2): AL038_19040 [QGX03705.1]; AL038_18765 [QGX03626.1]
GT28 (1): AL038_00385 (MurG) [ALG66472.2]
GT30 (1): AL038_09995 [ALG69428.2]
GT51 (1): AL038_07395 (MrcB) [ALG69388.2]
GT119 (2): AL038_16975 (FtsW) [ALG69068.1]; AL038_12915 (RodA) [ALG68434.1]
GT121 (1): AL038_01615 [ALG66661.2]
CBM13 (2): AL038_01465 [ALG69274.2]; AL038_18550 [QGX03551.1]
CBM50 (2): AL038_02615 [QGX03498.1]; AL038_08455 [ALG69403.2]
CBM50+CBM50+CBM50+CBM50+CBM50 (1): AL038_08450 [ALG67736.2]

Together, these records describe Beggiatoa leptomitoformis D-402.